Organism: Flavobacterium limnosediminis JC2902. Proteins placed by automatic annotation (unreviewed entries).

Sub-pathway: (S)-malate from fumarate
Step 1 of 1: fumarate hydratase (EC 4.2.1.2). Genes: fumC (FLJC2902T_15740, V6SPU2)
  (S)-malate = fumarate + H2O [RHEA:12460]

Sub-pathway: oxaloacetate from (S)-malate (quinone route)
Step 1 of 1: malate dehydrogenase (quinone) (EC 1.1.5.4). Genes: mqo (FLJC2902T_27090, V6SIG7)
  (S)-malate + a quinone = a quinol + oxaloacetate [RHEA:46012]

Sub-pathway: isocitrate from oxaloacetate
Step 1 of 2: citrate synthase (unknown stereospecificity) (EC 2.3.3.16); citrate (Si)-synthase (EC 2.3.3.1). Genes: FLJC2902T_19920 (V6SLJ0)
  oxaloacetate + acetyl-CoA + H2O = citrate + CoA + H(+) [RHEA:16845]
Step 2 of 2: aconitate hydratase (EC 4.2.1.3). Genes: FLJC2902T_06570 (V6SRK3)
  citrate = D-threo-isocitrate [RHEA:10336]

Sub-pathway: succinate from succinyl-CoA (ligase route)
Step 1 of 1: succinate--CoA ligase (ADP-forming) (EC 6.2.1.5); succinate--CoA ligase (GDP-forming) (EC 6.2.1.4). Genes: sucD (FLJC2902T_21590, V6SKS9), sucC (FLJC2902T_14190, V6SRL2)
  succinate + ATP + CoA = succinyl-CoA + ADP + phosphate [RHEA:17661]
  GTP + succinate + CoA = succinyl-CoA + GDP + phosphate [RHEA:22120]

Pathway: tricarboxylic acid cycle (carbohydrate metabolism) in Flavobacterium limnosediminis JC2902.
